Generation of precursor metabolites and energy

Organism: Pisum sativum
Source: Plant Reactome R-PSA-2961031; GO: generation of precursor metabolites and energy (GO:0006091)

Inferred computationally, by protein orthology, from the curated rice pathway; names of forms and residue numbers follow that pathway's proteins.

Part of: Metabolism and regulation
Sub-pathways:
- Mitochondrial pyruvate metabolism
- TCA cycle (plant)

Genes (sub-pathways included) (21): LPD, Psat0s3123g0040, Psat1g121920, Psat1g127120, Psat2g014160, Psat2g088320, Psat2g088480, Psat2g130000, Psat2g152160, Psat2g160000, Psat3g074720, Psat3g111680, Psat3g168600, Psat3g184040, Psat4g092360, Psat4g152880, Psat4g180720, Psat4g218960, Psat6g072320, Psat6g163680, Psat6g236280